Pathway: Pyruvate metabolism - Nannochloropsis gaditana
KEGG pathway ngd00620
Organism: Nannochloropsis gaditana (Eukaryotes > Protists > Stramenopiles > Eustigmatophytes)
Projected from a reference pathway through KEGG orthologs, so not all of it need apply to this organism.
Class: Metabolism > Carbohydrate metabolism

Reactions
[Dihydrolipoyllysine-residue acetyltransferase] S-acetyldihydrolipoyllysine <=> Acetyl-CoA + Enzyme N6-(dihydrolipoyl)lysine. Acetyl-CoA + Enzyme N6-(dihydrolipoyl)lysine <=> CoA + [Dihydrolipoyllysine-residue acetyltransferase] S-acetyldihydrolipoyllysine (R02569, EC 2.3.1.12). Catalysed by pyruvate dehydrogenase E2 component (dihydrolipoyllysine-residue acetyltransferase): DLAT (NGA_0404100), DLAT (NGA_0035702), DLAT (NGA_0404000).
Pyruvate <=> Phosphoenolpyruvate. ATP + Pyruvate + Orthophosphate <=> AMP + Phosphoenolpyruvate + Diphosphate (R00206, EC 2.7.9.1). Catalysed by pyruvate, orthophosphate dikinase: PTSI (NGA_0515500).
Phosphoenolpyruvate => Pyruvate. ATP + Pyruvate <=> ADP + Phosphoenolpyruvate (R00200, EC 2.7.1.40). Catalysed by pyruvate kinase: PK (NGA_0219501), PK (NGA_0219502).
Acetate <=> Acetyl adenylate. ATP + Acetate <=> Diphosphate + Acetyl adenylate (R00316, EC 6.2.1.1). Catalysed by acetyl-CoA synthetase: ACSS (NGA_0216600).
Acetyl adenylate <=> Acetyl-CoA. Acetyl adenylate + CoA <=> AMP + Acetyl-CoA (R00236, EC 6.2.1.1). Catalysed by acetyl-CoA synthetase: ACSS.
Acetyl-CoA => Acetoacetyl-CoA. 2 Acetyl-CoA <=> CoA + Acetoacetyl-CoA (R00238, EC 2.3.1.9). Catalysed by acetyl-CoA C-acetyltransferase: ACAT (NGA_2099800).
Acetyl-CoA => (S)-Malate. (S)-Malate + CoA <=> Acetyl-CoA + H2O + Glyoxylate (R00472, EC 2.3.3.9). Catalysed by malate synthase: NGA_0373902.
Phosphoenolpyruvate => Pyruvate. Nucleoside triphosphate + Pyruvate <=> NDP + Phosphoenolpyruvate (R02320, EC 2.7.1.40). Catalysed by pyruvate kinase: PK.
Ethanol <=> Acetaldehyde. Ethanol + NADP+ <=> Acetaldehyde + NADPH + H+ (R00746, EC 1.1.1.2). Catalysed by alcohol dehydrogenase (NADP+): NGA_0683200.
(R)-S-Lactoylglutathione => (R)-Lactate. (R)-S-Lactoylglutathione + H2O <=> Glutathione + (R)-Lactate (R01736, EC 3.1.2.6). Catalysed by hydroxyacylglutathione hydrolase: GLOB (NGA_0594000).
